# ORUFI02G34130 targets (part 2 of 2)

Organism: Oryza rufipogon
Source: PlantRegMap
Method: promoter scan with the factor's binding motif, no further support

Genes with the motif in their promoter, continued:
ORUFI05G20100, ORUFI05G20260, ORUFI05G20280, ORUFI05G20420, ORUFI05G20440, ORUFI05G20680, ORUFI05G20690, ORUFI05G20700, ORUFI05G20750, ORUFI05G20760, ORUFI05G20900, ORUFI05G21180, ORUFI05G21190, ORUFI05G21400, ORUFI05G21440, ORUFI05G21450, ORUFI05G21500, ORUFI05G21810, ORUFI05G21820, ORUFI05G21880, ORUFI05G22310, ORUFI05G22320, ORUFI05G22440, ORUFI05G22540, ORUFI05G22570,
ORUFI05G22600, ORUFI05G22710, ORUFI05G22930, ORUFI05G22940, ORUFI05G23070, ORUFI05G23080, ORUFI05G23150, ORUFI05G23180, ORUFI05G23200, ORUFI05G23260, ORUFI05G23370, ORUFI05G23380, ORUFI05G23440, ORUFI05G23610, ORUFI05G23890, ORUFI05G23990, ORUFI05G24010, ORUFI05G24080, ORUFI05G24130, ORUFI05G24230, ORUFI05G24390, ORUFI05G24430, ORUFI05G24440, ORUFI05G24490, ORUFI05G24710,
ORUFI05G24810, ORUFI05G25050, ORUFI05G25060, ORUFI05G25200, ORUFI05G25290, ORUFI05G25430, ORUFI05G25560, ORUFI05G25790, ORUFI05G25920, ORUFI05G26040, ORUFI05G26110, ORUFI05G26120, ORUFI05G26270, ORUFI05G26350, ORUFI05G26710, ORUFI05G26810, ORUFI05G26960, ORUFI05G26990, ORUFI05G27000, ORUFI05G27020, ORUFI05G27080, ORUFI05G27160, ORUFI05G27190, ORUFI05G27720, ORUFI05G27810,
ORUFI05G27880, ORUFI05G28010, ORUFI05G28030, ORUFI05G28040, ORUFI05G28120, ORUFI05G28480, ORUFI05G28620, ORUFI05G28630, ORUFI05G28780, ORUFI05G28970, ORUFI05G29010, ORUFI05G29410, ORUFI05G29420, ORUFI05G29670, ORUFI05G29750, ORUFI05G29840, ORUFI05G29870, ORUFI05G29940, ORUFI05G30150, ORUFI05G30210, ORUFI06G00060, ORUFI06G00110, ORUFI06G00370, ORUFI06G00380, ORUFI06G00460,
ORUFI06G00960, ORUFI06G00970, ORUFI06G00990, ORUFI06G01060, ORUFI06G01490, ORUFI06G01730, ORUFI06G01740, ORUFI06G01820, ORUFI06G01840, ORUFI06G02310, ORUFI06G02350, ORUFI06G02360, ORUFI06G02380, ORUFI06G02410, ORUFI06G02420, ORUFI06G02430, ORUFI06G02440, ORUFI06G02530, ORUFI06G03440, ORUFI06G03540, ORUFI06G03650, ORUFI06G03750, ORUFI06G03980, ORUFI06G04040, ORUFI06G04090,
ORUFI06G04100, ORUFI06G04120, ORUFI06G04570, ORUFI06G04750, ORUFI06G04850, ORUFI06G05180, ORUFI06G05270, ORUFI06G05350, ORUFI06G05620, ORUFI06G05680, ORUFI06G05780, ORUFI06G05810, ORUFI06G05950, ORUFI06G06150, ORUFI06G06320, ORUFI06G06430, ORUFI06G06440, ORUFI06G06600, ORUFI06G06810, ORUFI06G06840, ORUFI06G06890, ORUFI06G06910, ORUFI06G06960, ORUFI06G07060, ORUFI06G07110,
ORUFI06G07150, ORUFI06G07220, ORUFI06G07300, ORUFI06G07400, ORUFI06G07430, ORUFI06G07600, ORUFI06G07610, ORUFI06G07620, ORUFI06G07720, ORUFI06G07780, ORUFI06G07820, ORUFI06G07880, ORUFI06G08190, ORUFI06G08260, ORUFI06G08270, ORUFI06G08550, ORUFI06G08580, ORUFI06G08730, ORUFI06G08820, ORUFI06G09060, ORUFI06G09400, ORUFI06G09540, ORUFI06G09680, ORUFI06G09700, ORUFI06G09750,
ORUFI06G09780, ORUFI06G09800, ORUFI06G09840, ORUFI06G09860, ORUFI06G09970, ORUFI06G10110, ORUFI06G10410, ORUFI06G10540, ORUFI06G10550, ORUFI06G10950, ORUFI06G11030, ORUFI06G11280, ORUFI06G11300, ORUFI06G11440, ORUFI06G11460, ORUFI06G11520, ORUFI06G11630, ORUFI06G11740, ORUFI06G11890, ORUFI06G11920, ORUFI06G12080, ORUFI06G12200, ORUFI06G12300, ORUFI06G12430, ORUFI06G12620,
ORUFI06G12700, ORUFI06G12710, ORUFI06G12760, ORUFI06G12950, ORUFI06G13460, ORUFI06G13680, ORUFI06G13880, ORUFI06G13950, ORUFI06G13980, ORUFI06G14060, ORUFI06G14220, ORUFI06G14280, ORUFI06G14350, ORUFI06G14520, ORUFI06G14570, ORUFI06G14950, ORUFI06G15190, ORUFI06G15270, ORUFI06G15640, ORUFI06G15670, ORUFI06G15820, ORUFI06G15970, ORUFI06G16330, ORUFI06G16510, ORUFI06G16770,
ORUFI06G17070, ORUFI06G17080, ORUFI06G17340, ORUFI06G17700, ORUFI06G18110, ORUFI06G18150, ORUFI06G18330, ORUFI06G18340, ORUFI06G18970, ORUFI06G19000, ORUFI06G19100, ORUFI06G19110, ORUFI06G19120, ORUFI06G19240, ORUFI06G19310, ORUFI06G19330, ORUFI06G19430, ORUFI06G19540, ORUFI06G19570, ORUFI06G19660, ORUFI06G19670, ORUFI06G19680, ORUFI06G19850, ORUFI06G19900, ORUFI06G20240,
ORUFI06G20290, ORUFI06G20390, ORUFI06G20500, ORUFI06G20850, ORUFI06G20880, ORUFI06G20890, ORUFI06G21000, ORUFI06G21010, ORUFI06G21170, ORUFI06G21230, ORUFI06G21260, ORUFI06G21290, ORUFI06G21360, ORUFI06G21380, ORUFI06G21420, ORUFI06G21600, ORUFI06G21920, ORUFI06G22170, ORUFI06G22370, ORUFI06G22480, ORUFI06G22610, ORUFI06G22740, ORUFI06G23040, ORUFI06G23060, ORUFI06G23190,
ORUFI06G23600, ORUFI06G23950, ORUFI06G24410, ORUFI06G24430, ORUFI06G24510, ORUFI06G24520, ORUFI06G24570, ORUFI06G24640, ORUFI06G24870, ORUFI06G24910, ORUFI06G25010, ORUFI06G25160, ORUFI06G25240, ORUFI06G25280, ORUFI06G25600, ORUFI06G25670, ORUFI06G25800, ORUFI06G25900, ORUFI06G25920, ORUFI06G25960, ORUFI06G25980, ORUFI06G26180, ORUFI06G26380, ORUFI06G26550, ORUFI06G26580,
ORUFI06G26700, ORUFI06G26770, ORUFI06G27110, ORUFI06G27480, ORUFI06G27620, ORUFI06G27750, ORUFI06G27940, ORUFI06G27980, ORUFI06G28010, ORUFI06G28030, ORUFI06G28240, ORUFI06G28270, ORUFI06G28360, ORUFI06G28510, ORUFI06G29050, ORUFI06G29270, ORUFI06G29440, ORUFI06G29510, ORUFI06G30080, ORUFI06G30300, ORUFI07G00150, ORUFI07G00160, ORUFI07G00250, ORUFI07G00450, ORUFI07G00790,
ORUFI07G00960, ORUFI07G00970, ORUFI07G00990, ORUFI07G01140, ORUFI07G01260, ORUFI07G01460, ORUFI07G01600, ORUFI07G01620, ORUFI07G01720, ORUFI07G01990, ORUFI07G02070, ORUFI07G02160, ORUFI07G02170, ORUFI07G02290, ORUFI07G02310, ORUFI07G02330, ORUFI07G02340, ORUFI07G02350, ORUFI07G02810, ORUFI07G02840, ORUFI07G02870, ORUFI07G02930, ORUFI07G03040, ORUFI07G03060, ORUFI07G03180,
ORUFI07G03300, ORUFI07G03360, ORUFI07G03460, ORUFI07G03790, ORUFI07G04020, ORUFI07G04030, ORUFI07G04080, ORUFI07G04170, ORUFI07G04180, ORUFI07G04310, ORUFI07G04340, ORUFI07G04380, ORUFI07G04450, ORUFI07G04510, ORUFI07G04640, ORUFI07G04720, ORUFI07G04960, ORUFI07G05030, ORUFI07G05080, ORUFI07G05340, ORUFI07G05380, ORUFI07G05610, ORUFI07G05640, ORUFI07G05650, ORUFI07G05920,
ORUFI07G05990, ORUFI07G06130, ORUFI07G06170, ORUFI07G06400, ORUFI07G06510, ORUFI07G07030, ORUFI07G07050, ORUFI07G07550, ORUFI07G07710, ORUFI07G07960, ORUFI07G08150, ORUFI07G08160, ORUFI07G08240, ORUFI07G08370, ORUFI07G08480, ORUFI07G08520, ORUFI07G08760, ORUFI07G09020, ORUFI07G09120, ORUFI07G09180, ORUFI07G09300, ORUFI07G09340, ORUFI07G09810, ORUFI07G09970, ORUFI07G10040,
ORUFI07G10310, ORUFI07G10420, ORUFI07G10440, ORUFI07G10670, ORUFI07G10890, ORUFI07G10990, ORUFI07G11120, ORUFI07G11180, ORUFI07G11260, ORUFI07G11640, ORUFI07G12170, ORUFI07G12360, ORUFI07G12440, ORUFI07G12730, ORUFI07G13000, ORUFI07G13030, ORUFI07G13070, ORUFI07G13100, ORUFI07G13210, ORUFI07G13460, ORUFI07G13500, ORUFI07G13510, ORUFI07G13530, ORUFI07G13620, ORUFI07G13770,
ORUFI07G13860, ORUFI07G13930, ORUFI07G14080, ORUFI07G14200, ORUFI07G14300, ORUFI07G14360, ORUFI07G14480, ORUFI07G14630, ORUFI07G15040, ORUFI07G15090, ORUFI07G15120, ORUFI07G15190, ORUFI07G15440, ORUFI07G15450, ORUFI07G15480, ORUFI07G15580, ORUFI07G15650, ORUFI07G15880, ORUFI07G16100, ORUFI07G16200, ORUFI07G16320, ORUFI07G16330, ORUFI07G16570, ORUFI07G16580, ORUFI07G16610,
ORUFI07G16700, ORUFI07G16710, ORUFI07G16740, ORUFI07G17130, ORUFI07G17150, ORUFI07G17980, ORUFI07G18160, ORUFI07G18350, ORUFI07G18670, ORUFI07G19090, ORUFI07G19100, ORUFI07G19110, ORUFI07G19160, ORUFI07G19170, ORUFI07G19340, ORUFI07G19470, ORUFI07G19580, ORUFI07G19920, ORUFI07G20100, ORUFI07G20300, ORUFI07G20390, ORUFI07G20720, ORUFI07G20830, ORUFI07G20930, ORUFI07G20980,
ORUFI07G21120, ORUFI07G21140, ORUFI07G21480, ORUFI07G21660, ORUFI07G21720, ORUFI07G21780, ORUFI07G21830, ORUFI07G22200, ORUFI07G22240, ORUFI07G22310, ORUFI07G22440, ORUFI07G22480, ORUFI07G22580, ORUFI07G22590, ORUFI07G22670, ORUFI07G22710, ORUFI07G23020, ORUFI07G23050, ORUFI07G23340, ORUFI07G23410, ORUFI07G23590, ORUFI07G23670, ORUFI07G23750, ORUFI07G23800, ORUFI07G23900,
ORUFI07G24020, ORUFI07G24050, ORUFI07G24350, ORUFI07G24370, ORUFI07G24480, ORUFI07G24790, ORUFI07G24950, ORUFI07G25170, ORUFI07G25550, ORUFI07G25710, ORUFI07G25920, ORUFI07G25980, ORUFI07G26050, ORUFI07G26070, ORUFI07G26150, ORUFI07G26220, ORUFI07G26260, ORUFI07G26490, ORUFI07G26520, ORUFI07G26610, ORUFI07G27310, ORUFI07G27330, ORUFI07G27380, ORUFI07G27880, ORUFI07G27890,
ORUFI07G28100, ORUFI08G00120, ORUFI08G00340, ORUFI08G00590, ORUFI08G00600, ORUFI08G00850, ORUFI08G01000, ORUFI08G01010, ORUFI08G01090, ORUFI08G01280, ORUFI08G01380, ORUFI08G01410, ORUFI08G01440, ORUFI08G01480, ORUFI08G01570, ORUFI08G01580, ORUFI08G01840, ORUFI08G01860, ORUFI08G01930, ORUFI08G01940, ORUFI08G01980, ORUFI08G02010, ORUFI08G02090, ORUFI08G02150, ORUFI08G02480,
ORUFI08G02490, ORUFI08G02650, ORUFI08G02800, ORUFI08G02810, ORUFI08G02820, ORUFI08G02830, ORUFI08G02850, ORUFI08G02940, ORUFI08G02950, ORUFI08G02970, ORUFI08G03120, ORUFI08G03190, ORUFI08G03210, ORUFI08G03480, ORUFI08G03620, ORUFI08G03630, ORUFI08G03650, ORUFI08G03740, ORUFI08G03770, ORUFI08G03850, ORUFI08G04180, ORUFI08G04200, ORUFI08G04480, ORUFI08G04670, ORUFI08G04680,
ORUFI08G04700, ORUFI08G04860, ORUFI08G05320, ORUFI08G05400, ORUFI08G05570, ORUFI08G05630, ORUFI08G05710, ORUFI08G05930, ORUFI08G05940, ORUFI08G06040, ORUFI08G06200, ORUFI08G06350, ORUFI08G06430, ORUFI08G06590, ORUFI08G06690, ORUFI08G06810, ORUFI08G06960, ORUFI08G07090, ORUFI08G07370, ORUFI08G07790, ORUFI08G08360, ORUFI08G08420, ORUFI08G08450, ORUFI08G08480, ORUFI08G08490,
ORUFI08G08980, ORUFI08G09080, ORUFI08G09330, ORUFI08G09400, ORUFI08G09910, ORUFI08G10020, ORUFI08G10080, ORUFI08G10210, ORUFI08G10310, ORUFI08G10410, ORUFI08G10440, ORUFI08G10500, ORUFI08G10850, ORUFI08G11110, ORUFI08G11340, ORUFI08G11350, ORUFI08G11510, ORUFI08G11570, ORUFI08G11640, ORUFI08G11800, ORUFI08G11810, ORUFI08G11900, ORUFI08G12000, ORUFI08G12060, ORUFI08G12090,
ORUFI08G12620, ORUFI08G12670, ORUFI08G12710, ORUFI08G12720, ORUFI08G12750, ORUFI08G13040, ORUFI08G13250, ORUFI08G13680, ORUFI08G13730, ORUFI08G13740, ORUFI08G13810, ORUFI08G13970, ORUFI08G14100, ORUFI08G14280, ORUFI08G14580, ORUFI08G14620, ORUFI08G14720, ORUFI08G14730, ORUFI08G15000, ORUFI08G15120, ORUFI08G15200, ORUFI08G15360, ORUFI08G15540, ORUFI08G15550, ORUFI08G15610,
ORUFI08G15790, ORUFI08G15860, ORUFI08G16200, ORUFI08G16210, ORUFI08G16510, ORUFI08G17070, ORUFI08G17210, ORUFI08G17220, ORUFI08G17260, ORUFI08G17320, ORUFI08G17510, ORUFI08G17760, ORUFI08G17940, ORUFI08G17980, ORUFI08G18030, ORUFI08G18120, ORUFI08G18190, ORUFI08G18310, ORUFI08G18390, ORUFI08G18700, ORUFI08G18740, ORUFI08G18750, ORUFI08G18770, ORUFI08G18920, ORUFI08G19200,
ORUFI08G19580, ORUFI08G19770, ORUFI08G19850, ORUFI08G19970, ORUFI08G20040, ORUFI08G20280, ORUFI08G20470, ORUFI08G20540, ORUFI08G20880, ORUFI08G20900, ORUFI08G21040, ORUFI08G21420, ORUFI08G21510, ORUFI08G21540, ORUFI08G21730, ORUFI08G21860, ORUFI08G21910, ORUFI08G21940, ORUFI08G21970, ORUFI08G22000, ORUFI08G22150, ORUFI08G22180, ORUFI08G22200, ORUFI08G22230, ORUFI08G22240,
ORUFI08G22250, ORUFI08G22500, ORUFI08G22570, ORUFI08G22710, ORUFI08G22850, ORUFI08G22990, ORUFI08G23150, ORUFI08G23320, ORUFI08G23550, ORUFI08G23560, ORUFI08G23580, ORUFI08G23590, ORUFI08G23610, ORUFI08G23710, ORUFI08G23990, ORUFI08G24140, ORUFI08G24200, ORUFI08G24270, ORUFI08G24290, ORUFI08G24440, ORUFI08G24690, ORUFI08G24890, ORUFI08G24920, ORUFI08G24980, ORUFI08G25000,
ORUFI08G25160, ORUFI08G25300, ORUFI08G25330, ORUFI08G25770, ORUFI08G26070, ORUFI09G00190, ORUFI09G00280, ORUFI09G00430, ORUFI09G00480, ORUFI09G01010, ORUFI09G01020, ORUFI09G01270, ORUFI09G01440, ORUFI09G01530, ORUFI09G01550, ORUFI09G01750, ORUFI09G01800, ORUFI09G01990, ORUFI09G02030, ORUFI09G02510, ORUFI09G02520, ORUFI09G02950, ORUFI09G03090, ORUFI09G03250, ORUFI09G03720,
ORUFI09G03850, ORUFI09G03870, ORUFI09G03900, ORUFI09G03960, ORUFI09G04250, ORUFI09G04310, ORUFI09G04440, ORUFI09G04540, ORUFI09G04780, ORUFI09G04830, ORUFI09G04920, ORUFI09G04950, ORUFI09G05010, ORUFI09G05180, ORUFI09G05250, ORUFI09G05260, ORUFI09G05290, ORUFI09G05330, ORUFI09G05500, ORUFI09G05620, ORUFI09G06080, ORUFI09G06090, ORUFI09G06270, ORUFI09G06420, ORUFI09G06860,
ORUFI09G07260, ORUFI09G07320, ORUFI09G07330, ORUFI09G07550, ORUFI09G07770, ORUFI09G07810, ORUFI09G07890, ORUFI09G07900, ORUFI09G08210, ORUFI09G08270, ORUFI09G08410, ORUFI09G08510, ORUFI09G08800, ORUFI09G08910, ORUFI09G09070, ORUFI09G09390, ORUFI09G09920, ORUFI09G10020, ORUFI09G10100, ORUFI09G10230, ORUFI09G10310, ORUFI09G10340, ORUFI09G10360, ORUFI09G10370, ORUFI09G10410,
ORUFI09G10480, ORUFI09G10520, ORUFI09G10590, ORUFI09G10810, ORUFI09G10970, ORUFI09G11020, ORUFI09G11060, ORUFI09G11410, ORUFI09G11450, ORUFI09G11490, ORUFI09G11570, ORUFI09G11640, ORUFI09G11770, ORUFI09G11850, ORUFI09G11970, ORUFI09G12080, ORUFI09G12190, ORUFI09G12310, ORUFI09G12340, ORUFI09G12380, ORUFI09G12510, ORUFI09G12610, ORUFI09G12720, ORUFI09G12790, ORUFI09G12860,
ORUFI09G12900, ORUFI09G12920, ORUFI09G13120, ORUFI09G13140, ORUFI09G13200, ORUFI09G13210, ORUFI09G13270, ORUFI09G13520, ORUFI09G13690, ORUFI09G14190, ORUFI09G14220, ORUFI09G14260, ORUFI09G14350, ORUFI09G14370, ORUFI09G14420, ORUFI09G14590, ORUFI09G14760, ORUFI09G14770, ORUFI09G14830, ORUFI09G14880, ORUFI09G14960, ORUFI09G15050, ORUFI09G15060, ORUFI09G15170, ORUFI09G15640,
ORUFI09G15750, ORUFI09G16020, ORUFI09G16190, ORUFI09G16280, ORUFI09G16480, ORUFI09G16680, ORUFI09G16700, ORUFI09G16810, ORUFI09G17060, ORUFI09G17120, ORUFI09G17310, ORUFI09G17440, ORUFI09G17450, ORUFI09G17480, ORUFI09G17490, ORUFI09G17500, ORUFI09G17510, ORUFI09G17600, ORUFI09G17610, ORUFI09G17640, ORUFI09G17780, ORUFI09G17940, ORUFI09G18080, ORUFI09G18270, ORUFI09G18280,
ORUFI09G18290, ORUFI09G18590, ORUFI09G18610, ORUFI09G18620, ORUFI09G18940, ORUFI09G19160, ORUFI09G19170, ORUFI09G19290, ORUFI09G19330, ORUFI09G19410, ORUFI09G19480, ORUFI09G19490, ORUFI09G19550, ORUFI09G19650, ORUFI09G19720, ORUFI09G20090, ORUFI09G20120, ORUFI09G20220, ORUFI09G20440, ORUFI09G20830, ORUFI09G20850, ORUFI09G21470, ORUFI09G22040, ORUFI10G00010, ORUFI10G00110,
ORUFI10G00240, ORUFI10G00330, ORUFI10G00480, ORUFI10G00610, ORUFI10G00670, ORUFI10G00840, ORUFI10G00850, ORUFI10G00920, ORUFI10G00950, ORUFI10G01090, ORUFI10G01390, ORUFI10G01410, ORUFI10G01460, ORUFI10G01570, ORUFI10G02010, ORUFI10G02060, ORUFI10G02090, ORUFI10G02320, ORUFI10G02560, ORUFI10G02660, ORUFI10G02670, ORUFI10G03020, ORUFI10G03120, ORUFI10G03140, ORUFI10G03540,
ORUFI10G03850, ORUFI10G03860, ORUFI10G03960, ORUFI10G03990, ORUFI10G04060, ORUFI10G04110, ORUFI10G04190, ORUFI10G04350, ORUFI10G04360, ORUFI10G04460, ORUFI10G04750, ORUFI10G04760, ORUFI10G04780, ORUFI10G04840, ORUFI10G05480, ORUFI10G05760, ORUFI10G06060, ORUFI10G06440, ORUFI10G06830, ORUFI10G07020, ORUFI10G07280, ORUFI10G07430, ORUFI10G07610, ORUFI10G07660, ORUFI10G07880,
ORUFI10G08190, ORUFI10G08300, ORUFI10G08340, ORUFI10G08510, ORUFI10G08990, ORUFI10G09200, ORUFI10G09380, ORUFI10G09480, ORUFI10G09570, ORUFI10G09760, ORUFI10G09790, ORUFI10G09870, ORUFI10G10100, ORUFI10G10110, ORUFI10G10140, ORUFI10G10180, ORUFI10G10300, ORUFI10G10330, ORUFI10G10340, ORUFI10G10810, ORUFI10G11140, ORUFI10G11600, ORUFI10G11740, ORUFI10G11990, ORUFI10G12090,
ORUFI10G12150, ORUFI10G12250, ORUFI10G12260, ORUFI10G12270, ORUFI10G12670, ORUFI10G12680, ORUFI10G12760, ORUFI10G12870, ORUFI10G12880, ORUFI10G12940, ORUFI10G12950, ORUFI10G13010, ORUFI10G13070, ORUFI10G13440, ORUFI10G13470, ORUFI10G13750, ORUFI10G14050, ORUFI10G14080, ORUFI10G14090, ORUFI10G14130, ORUFI10G14140, ORUFI10G14240, ORUFI10G14480, ORUFI10G14490, ORUFI10G14540,
ORUFI10G14550, ORUFI10G14590, ORUFI10G14660, ORUFI10G14670, ORUFI10G14680, ORUFI10G15100, ORUFI10G15120, ORUFI10G15150, ORUFI10G15410, ORUFI10G15460, ORUFI10G15480, ORUFI10G15650, ORUFI10G15730, ORUFI10G15830, ORUFI10G16390, ORUFI10G16490, ORUFI10G16500, ORUFI10G16580, ORUFI10G16620, ORUFI10G16730, ORUFI10G16760, ORUFI10G16870, ORUFI10G16970, ORUFI10G17130, ORUFI10G17980,
ORUFI10G18310, ORUFI10G18560, ORUFI10G18620, ORUFI10G18690, ORUFI10G18700, ORUFI10G18710, ORUFI10G18720, ORUFI10G18730, ORUFI10G18820, ORUFI10G18900, ORUFI10G18950, ORUFI10G18990, ORUFI10G19210, ORUFI10G19250, ORUFI10G19260, ORUFI10G19310, ORUFI10G19610, ORUFI10G19630, ORUFI10G19650, ORUFI10G19660, ORUFI10G19680, ORUFI10G19760, ORUFI10G19770, ORUFI10G20000, ORUFI10G20100,
ORUFI10G20240, ORUFI10G20290, ORUFI10G20450, ORUFI10G20480, ORUFI10G20500, ORUFI10G20540, ORUFI10G20570, ORUFI10G20610, ORUFI10G20630, ORUFI10G20740, ORUFI11G00340, ORUFI11G00380, ORUFI11G00500, ORUFI11G00540, ORUFI11G00640, ORUFI11G00750, ORUFI11G01280, ORUFI11G01370, ORUFI11G01380, ORUFI11G01430, ORUFI11G02200, ORUFI11G02330, ORUFI11G02590, ORUFI11G02730, ORUFI11G02850,
ORUFI11G02920, ORUFI11G03040, ORUFI11G03120, ORUFI11G03280, ORUFI11G03540, ORUFI11G03560, ORUFI11G03600, ORUFI11G03640, ORUFI11G03670, ORUFI11G03750, ORUFI11G04010, ORUFI11G04030, ORUFI11G04130, ORUFI11G04310, ORUFI11G04870, ORUFI11G05080, ORUFI11G05530, ORUFI11G05540, ORUFI11G05670, ORUFI11G05700, ORUFI11G05730, ORUFI11G05920, ORUFI11G06030, ORUFI11G06170, ORUFI11G06300,
ORUFI11G06310, ORUFI11G06460, ORUFI11G06880, ORUFI11G07010, ORUFI11G07080, ORUFI11G07150, ORUFI11G07410, ORUFI11G07880, ORUFI11G08020, ORUFI11G08100, ORUFI11G08110, ORUFI11G08120, ORUFI11G08370, ORUFI11G08380, ORUFI11G08580, ORUFI11G08700, ORUFI11G09020, ORUFI11G09040, ORUFI11G09050, ORUFI11G09140, ORUFI11G09340, ORUFI11G09490, ORUFI11G09580, ORUFI11G09930, ORUFI11G10410,
ORUFI11G10690, ORUFI11G10740, ORUFI11G10790, ORUFI11G11050, ORUFI11G11090, ORUFI11G11260, ORUFI11G11270, ORUFI11G11490, ORUFI11G11620, ORUFI11G11650, ORUFI11G11740, ORUFI11G12030, ORUFI11G12250, ORUFI11G12290, ORUFI11G12490, ORUFI11G12790, ORUFI11G12800, ORUFI11G12840, ORUFI11G12910, ORUFI11G12950, ORUFI11G12980, ORUFI11G13080, ORUFI11G13330, ORUFI11G13380, ORUFI11G14020,
ORUFI11G14390, ORUFI11G14510, ORUFI11G14630, ORUFI11G14740, ORUFI11G14760, ORUFI11G15200, ORUFI11G15280, ORUFI11G15290, ORUFI11G15540, ORUFI11G15990, ORUFI11G16090, ORUFI11G16120, ORUFI11G16150, ORUFI11G16260, ORUFI11G16460, ORUFI11G16470, ORUFI11G16560, ORUFI11G17040, ORUFI11G17100, ORUFI11G17340, ORUFI11G17410, ORUFI11G17420, ORUFI11G17440, ORUFI11G17500, ORUFI11G17550,
ORUFI11G17620, ORUFI11G17630, ORUFI11G17640, ORUFI11G17670, ORUFI11G17710, ORUFI11G17720, ORUFI11G17730, ORUFI11G17880, ORUFI11G17890, ORUFI11G18400, ORUFI11G18440, ORUFI11G18710, ORUFI11G18720, ORUFI11G18760, ORUFI11G19000, ORUFI11G19150, ORUFI11G19450, ORUFI11G19470, ORUFI11G19580, ORUFI11G19760, ORUFI11G19860, ORUFI11G19990, ORUFI11G20030, ORUFI11G20040, ORUFI11G20440,
ORUFI11G20800, ORUFI11G20860, ORUFI11G21170, ORUFI11G21230, ORUFI11G21240, ORUFI11G21330, ORUFI11G21740, ORUFI11G21990, ORUFI11G22010, ORUFI11G22420, ORUFI11G22530, ORUFI11G22810, ORUFI11G22820, ORUFI11G22870, ORUFI11G22910, ORUFI11G23040, ORUFI11G23080, ORUFI11G23470, ORUFI11G23560, ORUFI11G23620, ORUFI11G23830, ORUFI11G23990, ORUFI11G24050, ORUFI11G24380, ORUFI11G24410,
ORUFI11G24600, ORUFI11G24670, ORUFI11G24770, ORUFI11G25440, ORUFI11G25530, ORUFI11G25740, ORUFI12G00100, ORUFI12G00250, ORUFI12G00280, ORUFI12G00290, ORUFI12G00690, ORUFI12G00870, ORUFI12G00880, ORUFI12G00890, ORUFI12G01120, ORUFI12G01220, ORUFI12G01290, ORUFI12G01300, ORUFI12G01810, ORUFI12G02040, ORUFI12G02490, ORUFI12G03120, ORUFI12G03130, ORUFI12G03140, ORUFI12G03530,
ORUFI12G03900, ORUFI12G04010, ORUFI12G04150, ORUFI12G04270, ORUFI12G04400, ORUFI12G04490, ORUFI12G04690, ORUFI12G04830, ORUFI12G04870, ORUFI12G05050, ORUFI12G05080, ORUFI12G05190, ORUFI12G05410, ORUFI12G05510, ORUFI12G05620, ORUFI12G05710, ORUFI12G05760, ORUFI12G05830, ORUFI12G05840, ORUFI12G05870, ORUFI12G06280, ORUFI12G06400, ORUFI12G06620, ORUFI12G07280, ORUFI12G07430,
ORUFI12G07460, ORUFI12G07560, ORUFI12G07580, ORUFI12G07680, ORUFI12G07790, ORUFI12G08020, ORUFI12G08070, ORUFI12G08190, ORUFI12G08440, ORUFI12G08790, ORUFI12G08870, ORUFI12G08940, ORUFI12G09370, ORUFI12G09450, ORUFI12G09500, ORUFI12G09550, ORUFI12G09660, ORUFI12G10030, ORUFI12G10280, ORUFI12G10350, ORUFI12G10790, ORUFI12G10880, ORUFI12G10940, ORUFI12G11030, ORUFI12G11290,
ORUFI12G11300, ORUFI12G11330, ORUFI12G11340, ORUFI12G11440, ORUFI12G11670, ORUFI12G11790, ORUFI12G11890, ORUFI12G11980, ORUFI12G12540, ORUFI12G12550, ORUFI12G12880, ORUFI12G12890, ORUFI12G12910, ORUFI12G12950, ORUFI12G12960, ORUFI12G13060, ORUFI12G13140, ORUFI12G13400, ORUFI12G13980, ORUFI12G13990, ORUFI12G14110, ORUFI12G14230, ORUFI12G14440, ORUFI12G14740, ORUFI12G14780,
ORUFI12G14950, ORUFI12G15000, ORUFI12G15280, ORUFI12G15320, ORUFI12G15770, ORUFI12G15790, ORUFI12G15900, ORUFI12G16060, ORUFI12G16110, ORUFI12G16120, ORUFI12G16170, ORUFI12G16510, ORUFI12G16880, ORUFI12G17060, ORUFI12G17070, ORUFI12G17160, ORUFI12G17680, ORUFI12G17750, ORUFI12G17760, ORUFI12G17810, ORUFI12G17820, ORUFI12G17840, ORUFI12G17870, ORUFI12G17910, ORUFI12G17920,
ORUFI12G17950, ORUFI12G18010, ORUFI12G18040, ORUFI12G18310, ORUFI12G18340, ORUFI12G18390, ORUFI12G18650, ORUFI12G18740, ORUFI12G18750, ORUFI12G18760, ORUFI12G18800, ORUFI12G18820, ORUFI12G18860, ORUFI12G18870, ORUFI12G18990, ORUFI12G19010, ORUFI12G19060, ORUFI12G19140, ORUFI12G19220, ORUFI12G19270, ORUFI12G19290, ORUFI12G19330, ORUFI12G19360, ORUFI12G19510, ORUFI12G19550,
ORUFI12G19650, ORUFI12G19670, ORUFI12G19770, ORUFI12G19800, ORUFI12G19810, ORUFI12G19940, ORUFI12G19950, ORUFI12G19980, ORUFI12G20050, ORUFI12G20070, ORUFI12G20220, ORUFI12G20270, ORUFI12G20370, ORUFI12G20570, ORUFI12G20680, ORUFI12G20760, ORUFI12G20770, ORUFI12G20880, ORUFI12G21000, ORUFI12G21130, ORUFI12G21360, ORUFI12G21370, ORUFI12G21380, ORUFI12G21400, ORUFI12G21430,
ORUFI12G21440, ORUFI12G21650, ORUFI12G21760, ORUFI12G22130, ORUFI12G22190
